miR-200a (seed AACACUG)
Xenopus tropicalis, TargetScanHuman 8.0

Members: xtr-miR-200a UAACACUGUCUGGUAACGAUGU

Method: default predictions from seed matches in 3' UTRs; a lower score predicts stronger repression; sites lie in this species' sequence aligned to the human 3' UTR, and genes are matched by the human symbol

Cumulative weighted context++ score -0.4 or lower (15):
atxn7l1, tfrc, schip1, mn1, abl2, nfia, egr2, foxc1, rnf145, IQCJ-SCHIP1, rnft1, kcnn2, klf12, plag1, myt1l

Score from -0.4 to -0.2 (52):
arhgap24 atp1b1 atp8a1 cbx1 cdk8 coro1c crmp1 ctnnd2 elmod1 fam199x foxj3 gmps gpr6 grb2 has2 hipk3 hnrnpab irs2 khdrbs2 kmt2a mbnl1 mbnl3 nrcam nrxn1 p2ry1
ppp2r2a PPP3R2 pten ptprd ptprg qki rapgef2 rarb rims1 rybp sec11a sema6a septin7 siah1 slc17a6 sobp sp4 spin1 spry4 tcf4 tfap2a tmem129 yaf2 ywhag zbtb16
zbtb18 zzz3

Score weaker than -0.2, or not scored (78):
ank2, anp32e, ark2n, atg7, atp2a2, atp6v1c2, atxn1, atxn7, auts2, bach2, bcl11b, ccdc6, ccnd2, cdc42se2, cpeb3, cpeb4, csnk1g3, dcp2, ddx5, dr1, e2f3, elavl2, elavl4, elf2, ell2,
erg, esrrg, fbrsl1, FLJ20373, foxp1, foxp2, frmd4a, gad2, gata3, gata6, gnptg, gpm6b, hic2, jmjd1c, kmt2c, kpna3, kpna4, LRP1B, maco1, magi2, map4k4, mbd5, msantd2, msh6, mtss1,
mybl1, nipbl, npc1, nrp1, onecut1, plxna4, ppp3r1, prkacb, prkce, qser1, rbm24, rbms1, rheb, sdf2, sfpq, slc2a13, snap91, spock2, stag1, tenm3, thrb, tnpo1, tshz3, ttbk2, yap1,
zeb1, zeb2, znf207
